Protein biosynthesis > ribosome biogenesis > small ribosomal subunit (SSU) > SSU processome > pre-40S ribosomal subunit nuclear assembly > UtpB module > assembly factor (UTP6)
Capsicum annuum, MapMan bin assignment (PLAZA 5.0)

Identifier: 17.1.3.2.1.3.6
Parent bin: Protein biosynthesis > ribosome biogenesis > small ribosomal subunit (SSU) > SSU processome > pre-40S ribosomal subunit nuclear assembly > UtpB module

Genes assigned to this bin (2):
- CAN.G128.67
- CAN.G23.24
